L-threonine biosynthesis in Algoriphagus chordae

Class: Amino-acid biosynthesis. Proteins placed by automatic annotation (unreviewed entries).

Sub-pathway: L-threonine from L-aspartate
Step 1 of 5: aspartate kinase (EC 2.7.2.4). Genes: LV85_02033 (A0A2W7QXR5), LV85_00639 (A0A2W7RMG4)
  L-aspartate + ATP = 4-phospho-L-aspartate + ADP [RHEA:23776]
Step 1 of 5: aspartate kinase (EC 2.7.2.4); homoserine dehydrogenase (EC 1.1.1.3). Genes: LV85_00652 (A0A2W7REC1)
  L-aspartate + ATP = 4-phospho-L-aspartate + ADP [RHEA:23776]
  L-homoserine + NAD(+) = L-aspartate 4-semialdehyde + NADH + H(+) [RHEA:15757]
  L-homoserine + NADP(+) = L-aspartate 4-semialdehyde + NADPH + H(+) [RHEA:15761]
Step 2 of 5: aspartate-semialdehyde dehydrogenase (EC 1.2.1.11). Genes: asd (LV85_01843, A0A2W7QX77)
  L-aspartate 4-semialdehyde + phosphate + NADP(+) = 4-phospho-L-aspartate + NADPH + H(+) [RHEA:24284]
Step 4 of 5: homoserine kinase (EC 2.7.1.39). Genes: thrB (LV85_00651, A0A2W7RQH6)
  L-homoserine + ATP = O-phospho-L-homoserine + ADP + H(+) [RHEA:13985]
Step 5 of 5: threonine synthase (EC 4.2.3.1). Genes: LV85_00650 (A0A2W7R761)
  O-phospho-L-homoserine + H2O = L-threonine + phosphate [RHEA:10840]
